Polypeptide chain elongation in Pararcticibacter amylolyticus

Class: Protein biosynthesis. Proteins placed by automatic annotation (unreviewed entries).

Other members. Genes: efp (DDR33_01465, A0A2U2PMZ8)
